Organism: Neoluteolibacter luteus. Proteins placed by automatic annotation (unreviewed entries).

Sub-pathway: XMP from IMP
Step 1 of 1: IMP dehydrogenase (EC 1.1.1.205). Genes: guaB (HHL09_20555, A0A858RQ65)
  IMP + NAD(+) + H2O = XMP + NADH + H(+) [RHEA:11708]

Pathway: XMP biosynthesis via de novo pathway (purine metabolism) in Neoluteolibacter luteus.
